One subsystem of Path2Models BMID000000140511, a genome-scale metabolic model of Taeniopygia guttata: 26 reactions and 42 genes.
The model assigns no subsystems; reactions are grouped by the KEGG pathway of their KEGG reaction, so a group may be only a fragment of its pathway. Arrows are two-way because the pipeline did not curate directions.

- 15(S)-HPETE(1-) ⇌ 15H-11,12-EETA in the intracellular. R07042 (EC 1.14.14.1), encoded by CYP2J19B or CYP2J40 or LOC100228872.
- H2O + 15H-11,12-EETA ⇌ 11,12,15-THETA in the intracellular. R07044 (EC 1.14.14.1), encoded by CYP2J19B or CYP2J40.
- 15(S)-HPETE(1-) ⇌ 11H-14,15-EETA in the intracellular. R07043 (EC 1.14.14.1), encoded by CYP2J19B or CYP2J40 or LOC100228872.
- H2O + 11H-14,15-EETA ⇌ 11,14,15-THETA in the intracellular. R07045 (EC 1.14.14.1), encoded by CYP2J19B or CYP2J40.
- 15(S)-HPETE(1-) + 2 glutathione ⇌ glutathione disulfide(2-) + H2O + 15(S)-HETE(1-) in the intracellular. Glutathione: 15-HPETE oxidoreductase (EC 1.11.1.9), encoded by GPX1 or GPX7 or GPX3.
- 2 glutathione + 5(S)-HPTE ⇌ glutathione disulfide(2-) + H2O + 5-hydroxy-6E,8Z,11Z,14Z-icosatetraenoate in the intracellular. Glutathione: 5-HPETE oxidoreductase (EC 1.11.1.9), encoded by GPX1 or GPX7 or GPX3.
- H2O + prostaglandin H2(1-) + an oxidized electron acceptor ⇌ AH2 + PGG2 in the intracellular. reduced acceptor:prostaglandin G2 oxidoreductase (EC 1.14.99.1), encoded by PTGS2 or PTGS1.
- arachidonate + 2 dioxygen ⇌ PGG2 in the intracellular. Arachidonate:oxygen oxidoreductase (EC 1.14.99.1, 5.3.99.2), encoded by PTGS2 or PTGS1.
- H2O + leukotriene A4(1-) ⇌ 5(S)-HPTE in the intracellular. arachidonate:oxygen 5-oxidoreductase (EC 1.13.11.12, 1.13.11.34), encoded by ALOX5.
- arachidonate + dioxygen ⇌ 5(S)-HPTE in the intracellular. Arachidonate:oxygen 5-oxidoreductase (EC 1.13.11.12, 1.13.11.34), encoded by ALOX5.
- H2O + leukotriene A4(1-) ⇌ leukotriene B4(1-) in the intracellular. (7E,9E,11Z,14Z)-(5S,6S)-5,6-Epoxyicosa-7,9,11,14-tetraenoate hydrolase (EC 3.3.2.6), encoded by LTA4H.
- H(+) + dioxygen + NADPH + leukotriene B4(1-) ⇌ 20-hydroxy-leukotriene B4(1-) + H2O + NADP(+) in the intracellular. (6Z,8E,10E,14Z)-(5S,12R)-5,12-Dihydroxyicosa-6,8,10,14-tetraenoate,NADPH:oxygen oxidoreductase (20-hydroxylating) (EC 1.14.13.30), encoded by LOC100231824.
- H2O + NADP(+) + 5,6-EET ⇌ H(+) + arachidonate + dioxygen + NADPH in the intracellular. R07052 (EC 1.14.14.1), encoded by CYP2J19B or CYP2J40 or LOC100228872.
- H2O + NADP(+) + 8,9-EET ⇌ H(+) + arachidonate + dioxygen + NADPH in the intracellular. R07051 (EC 1.14.14.1), encoded by CYP2J19B or CYP2J40 or LOC100228872.
- H2O + NADP(+) + 11,12-EET ⇌ H(+) + arachidonate + dioxygen + NADPH in the intracellular. R07050 (EC 1.14.14.1), encoded by CYP2J19B or CYP2J40 or LOC100228872.
- H2O + NADP(+) + 14,15-EET ⇌ H(+) + arachidonate + dioxygen + NADPH in the intracellular. R07048 (EC 1.14.14.1), encoded by CYP2J19B or CYP2J40 or LOC100228872.
- H2O + NADP(+) + 16(R)-HETE ⇌ H(+) + arachidonate + dioxygen + NADPH in the intracellular. R07054 (EC 1.14.14.1), encoded by LOC100228872.
- H2O + NADP(+) + 20-HETE ⇌ H(+) + arachidonate + dioxygen + NADPH in the intracellular. Arachidonic acid:oxygen 1-oxidoreductase (EC 1.14.13.30, 1.14.15.3), encoded by CYP2U1 or LOC100231824.
- H2O + NADP(+) + 19(S)-HETE ⇌ H(+) + arachidonate + dioxygen + NADPH in the intracellular. R07046 (EC 1.14.14.1), encoded by CYP2U1 or CYP2J19B or CYP2J40.
- arachidonate + 1-acylglycerophosphocholine ⇌ a 1,2-diacyl-sn-glycero-3-phosphocholine + H2O in the intracellular. Phosphatidylcholine 2-acylhydrolase (EC 3.1.1.4), encoded by PLA2G4A or LOC100218133 or LOC100219113 or LOC100220978 or LOC100221364 or PLA2G4EL2 or PLA2G6 or LOC100222730 or 100224457 or PLA2G1B or LOC100224874 or LOC100227764 or PLA2G12B or PLA2G12A or PLA2G10 or LOC100230575 or PLA2G4F or PLB1 or LOC101233106.
- H(+) + NADPH + prostaglandin E2 ⇌ prostaglandin F2alpha(1-) + NADP(+) in the intracellular. (5Z,13E)-(15S)-9alpha,11alpha,15-trihydroxyprosta-5,13-dienoate:NADP+ 9-oxidoreductase (EC 1.1.1.184, 1.1.1.189), encoded by LOC100222525.
- leukotriene A4(1-) + glutathione ⇌ leukotriene C4 in the intracellular. (7E,9E,11Z,14Z)-(5S,6S)-5,6-Epoxyicosa-7,9,11,14-tetraenoate:glutathione leukotriene-transferase (epoxide-ring-opening) (EC 4.4.1.20), encoded by LOC100218541 or LOC100219450.
- H(+) + an L-amino acid + leukotriene C4 ⇌ 5-L-glutamyl amino acid + leukotriene D4 in the intracellular. (5-Glutamyl)-peptide:amino-acid 5-glutamyltransferase (EC 2.3.2.2), encoded by GGT1 or GGT7 or GGT5.
- prostaglandin H2(1-) ⇌ prostaglandin E2 in the intracellular. (5Z,13E)-(15S)-9alpha,11alpha-epidioxy-15-hydroxyprosta-5,13- dienoate E-isomerase (EC 5.3.99.3), encoded by PTGES2 or PTGES.
- prostaglandin H2(1-) ⇌ thromboxane A2(1-) in the intracellular. (5Z,13E)-(15S)-9alpha,11alpha-Epidioxy-15-hydroxyprosta-5,13-thromboxane-A2-isomerase (EC 5.3.99.5), encoded by TBXAS1.
- prostaglandin H2(1-) ⇌ prostaglandin D2(1-) in the intracellular. (5Z,13E)-(15S)-9alpha,11alpha-Epidioxy-15-hydroxyprosta-5,13- dienoate D-isomerase (EC 5.3.99.2), encoded by LOC100218607 or HPGDS.

Subsystem: Arachidonic acid metabolism